# Bacterial chemotaxis - Klebsiella quasipneumoniae
KEGG pathway kqu02030
Organism: Klebsiella quasipneumoniae (Prokaryotes > Bacteria > Enterobacteria > Klebsiella)
Derived from the reference map by orthology, which does not show that the pathway is active here.
Class: Cellular Processes > Cell motility

Interactions and regulation (reference wiring, genes placed by orthology):
* Maltose activates AVR78_05980 [malE].
* D-Ribose activates AVR78_11875 [rbsB]/AVR78_04630 [rbsB]/AVR78_06325 [rbsB].
* D-Galactose activates AVR78_22190 [mglB].
* Dipeptide activates AVR78_03395 [dppA]/AVR78_18635 [dppA].

Genes:
* AVR78_05980: maltose ABC transporter substrate-binding protein MalE [K10108]
* AVR78_11875: ABC transporter substrate-binding protein [K10439]
* AVR78_04630: D-ribose ABC transporter substrate-binding protein RbsB [K10439]
* AVR78_06325: transcriptional regulator [K10439]
* AVR78_22190: methyl-galactoside ABC transporter substrate-binding protein [K10540]
* AVR78_03395: ABC transporter substrate-binding protein [K12368]
* AVR78_18635: ABC transporter substrate-binding protein [K12368]
